L-histidine biosynthesis in Corallococcus exiguus

Class: Amino-acid biosynthesis. Proteins placed by automatic annotation (unreviewed entries).

Sub-pathway: L-histidine from 5-phospho-alpha-D-ribose 1-diphosphate
Step 1 of 9: ATP phosphoribosyltransferase (EC 2.4.2.17). Genes: hisG (GTZ93_26515, A0A7X4YDD9)
  1-(5-phospho-beta-D-ribosyl)-ATP + diphosphate = 5-phospho-alpha-D-ribose 1-diphosphate + ATP [RHEA:18473]
Step 3 of 9: phosphoribosyl-AMP cyclohydrolase (EC 3.5.4.19); phosphoribosyl-ATP diphosphatase (EC 3.6.1.31). Genes: hisI (GTZ93_26555, A0A7X5BWJ6)
  1-(5-phospho-beta-D-ribosyl)-5'-AMP + H2O = 1-(5-phospho-beta-D-ribosyl)-5-[(5-phospho-beta-D-ribosylamino)methylideneamino]imidazole-4-carboxamide [RHEA:20049]
  1-(5-phospho-beta-D-ribosyl)-ATP + H2O = 1-(5-phospho-beta-D-ribosyl)-5'-AMP + diphosphate + H(+) [RHEA:22828]
Step 4 of 9: 1-(5-phosphoribosyl)-5-[(5-phosphoribosylamino)methylideneamino]imidazole-4-carboxamide isomerase (EC 5.3.1.16). Genes: hisA (GTZ93_26535, A0A7X5BVL0)
  1-(5-phospho-beta-D-ribosyl)-5-[(5-phospho-beta-D-ribosylamino)methylideneamino]imidazole-4-carboxamide = 5-[(5-phospho-1-deoxy-D-ribulos-1-ylimino)methylamino]-1-(5-phospho-beta-D-ribosyl)imidazole-4-carboxamide [RHEA:15469]
Step 5 of 9: imidazole glycerol-phosphate synthase (EC 4.3.2.10). Genes: hisF (GTZ93_26545, A0A7X5BTK3)
  5-[(5-phospho-1-deoxy-D-ribulos-1-ylimino)methylamino]-1-(5-phospho-beta-D-ribosyl)imidazole-4-carboxamide + L-glutamine = D-erythro-1-(imidazol-4-yl)glycerol 3-phosphate + 5-amino-1-(5-phospho-beta-D-ribosyl)imidazole-4-carboxamide + L-glutamate + H(+) [RHEA:24793]
Step 5 of 9: imidazole glycerol-phosphate synthase (EC 4.3.2.10); glutaminase (EC 3.5.1.2). Genes: hisH (GTZ93_26530, A0A7X4YFF8)
  5-[(5-phospho-1-deoxy-D-ribulos-1-ylimino)methylamino]-1-(5-phospho-beta-D-ribosyl)imidazole-4-carboxamide + L-glutamine = D-erythro-1-(imidazol-4-yl)glycerol 3-phosphate + 5-amino-1-(5-phospho-beta-D-ribosyl)imidazole-4-carboxamide + L-glutamate + H(+) [RHEA:24793]
  L-glutamine + H2O = L-glutamate + NH4(+) [RHEA:15889]
Step 7 of 9: histidinol-phosphate transaminase (EC 2.6.1.9). Genes: hisC (GTZ93_27495, A0A7X4YDP8), hisC (GTZ93_26525, A0A7X4YDS6)
  L-histidinol phosphate + 2-oxoglutarate = 3-(imidazol-4-yl)-2-oxopropyl phosphate + L-glutamate [RHEA:23744]
Step 8 of 9: histidinol-phosphatase (EC 3.1.3.15). Genes: hisN (GTZ93_26550, A0A7X5BRL7)
  L-histidinol phosphate + H2O = L-histidinol + phosphate [RHEA:14465]
Step 9 of 9: histidinol dehydrogenase (EC 1.1.1.23). Genes: hisD (GTZ93_26520, A0A7X4YDU3)
  L-histidinol + 2 NAD(+) + H2O = L-histidine + 2 NADH + 3 H(+) [RHEA:20641]

Not placed at a step:
Other members. Genes: GTZ93_26540 (A0A7X5BTT5)
